Organism: Streptomyces calidiresistens. Proteins placed by automatic annotation (unreviewed entries).

Sub-pathway: (S)-allantoin from urate
Step 1 of 3: factor independent urate hydroxylase (EC 1.7.3.3). Genes: pucL (FOE67_06740, A0A7W3T1P1)
  urate + O2 + H2O = 5-hydroxyisourate + H2O2 [RHEA:21368]

Pathway: urate degradation (purine metabolism) in Streptomyces calidiresistens.
